# Solute transport > carrier-mediated transport > APC superfamily > AAAP family

Organism: Cucumis sativus L.
Source: MapMan bin assignment (PLAZA 5.0)

Solute transport > carrier-mediated transport > APC superfamily > AAAP family > amino acid transporter (AAP) (6):
- CsaV3_4G030920
- CsaV3_UNG115940
- CsaV3_6G034130
- CsaV3_4G031540
- CsaV3_3G048350
- CsaV3_4G028060

Solute transport > carrier-mediated transport > APC superfamily > AAAP family > amino acid transporter (LHT) (8):
CsaV3_1G012100 CsaV3_2G033110 CsaV3_3G027290 CsaV3_4G033940 CsaV3_5G030520 CsaV3_5G034060 CsaV3_6G001170 CsaV3_7G001470

Solute transport > carrier-mediated transport > APC superfamily > AAAP family > proline transporter (ProT) (1):
- CsaV3_5G008740

Solute transport > carrier-mediated transport > APC superfamily > AAAP family > amino acid transporter (ANT) (3):
- CsaV3_4G013440
- CsaV3_6G010130
- CsaV3_7G001900

Solute transport > carrier-mediated transport > APC superfamily > AAAP family > auxin transporter (AUX/LAX) (7):
CsaV3_7G000890, CsaV3_6G001710, CsaV3_5G023170, CsaV3_3G034000, CsaV3_4G026200, CsaV3_2G015870, CsaV3_5G009010

Solute transport > carrier-mediated transport > APC superfamily > AAAP family > gamma-aminobutyric acid transporter (GAT) (5):
- CsaV3_4G006450
- CsaV3_5G002130
- CsaV3_5G035680
- CsaV3_5G035690
- CsaV3_5G035700

Solute transport > carrier-mediated transport > APC superfamily > AAAP family > solute transporter (AAAP) (12):
CsaV3_2G009750, CsaV3_3G040190, CsaV3_3G040210, CsaV3_3G041450, CsaV3_4G035330, CsaV3_5G010690, CsaV3_5G010710, CsaV3_5G012350, CsaV3_5G032720, CsaV3_5G036080, CsaV3_6G036610, CsaV3_7G032130

Identifier: 24.2.3.4
Parent bin: Solute transport > carrier-mediated transport > APC superfamily
Child terms with annotated genes: Solute transport > carrier-mediated transport > APC superfamily > AAAP family > amino acid transporter (AAP) (6); Solute transport > carrier-mediated transport > APC superfamily > AAAP family > amino acid transporter (LHT) (8); Solute transport > carrier-mediated transport > APC superfamily > AAAP family > proline transporter (ProT) (1); Solute transport > carrier-mediated transport > APC superfamily > AAAP family > amino acid transporter (ANT) (3); Solute transport > carrier-mediated transport > APC superfamily > AAAP family > auxin transporter (AUX/LAX) (7); Solute transport > carrier-mediated transport > APC superfamily > AAAP family > gamma-aminobutyric acid transporter (GAT) (5); Solute transport > carrier-mediated transport > APC superfamily > AAAP family > solute transporter (AAAP) (12)
